Reactions with no subsystem in Acinetobacter nectaris CIP 110549
Subsystem of EMBL GEMs Acinetobacter nectaris CIP 110549, a genome-scale metabolic model of Acinetobacter nectaris CIP 110549. It holds 13 reactions and 9 genes.

reaction | equation | compartment | EC | gene rule | PMID
ALCD3: Alcohol dehydrogenase (propanol) | Nicotinamide adenine dinucleotide + 1-Propanol <=> H+ + Nicotinamide adenine dinucleotide - reduced + Propanal | cytosol | 1.1.1.202 | WP_023272524.1 | -
CYSS2 | O-Acetyl-L-serine + Thiosulfate => Acetate + S-Sulfo-L-cysteine | cytosol | 2.5.1.47 | WP_023272751.1 | -
FLDO: NAD(P)H-flavin oxidoreductase | Reduced FMN + Nicotinamide adenine dinucleotide phosphate => FMN + H+ + Nicotinamide adenine dinucleotide phosphate - reduced | cytosol | 1.5.1.39 | WP_023273911.1 | -
GRXR: Glutaredoxin reductase | Glutaredoxin (oxidized) + 2 Reduced glutathione => Glutaredoxin (reduced) + Oxidized glutathione | cytosol | 1.8.4.2 | WP_023272349.1 or WP_023272355.1 or WP_023272994.1 | -
GTHPe_1: Glutathione peroxidase | Oxidized glutathione + 2 H2O <=> 2 Reduced glutathione + Hydrogen peroxide | extracellular space | - | WP_023272138.1 | -
KAT2: 3-ketoacyl-CoA thiolase | 3-Oxohexanoyl-CoA + Coenzyme A => Acetyl-CoA + Butanoyl-CoA | cytosol | 2.3.1.9 | WP_023273517.1 | -
KAT3: 3-ketoacyl-CoA thiolase | 3-Oxooctanoyl-CoA + Coenzyme A => Acetyl-CoA + Hexanoyl-CoA (n-C6:0CoA) | cytosol | 2.3.1.9 | WP_023273517.1 | -
KAT4: 3-ketoacyl-CoA thiolase | 3-Oxodecanoyl-CoA + Coenzyme A => Acetyl-CoA + Octanoyl-CoA (n-C8:0CoA) | cytosol | 2.3.1.9 | WP_023273517.1 | -
KAT5: 3-ketoacyl-CoA thiolase | 3-Oxododecanoyl-CoA + Coenzyme A => Acetyl-CoA + Decanoyl-CoA (n-C10:0CoA) | cytosol | 2.3.1.9 | WP_023273517.1 | -
KAT6: 3-ketoacyl-CoA thiolase | 3-Oxotetradecanoyl-CoA + Coenzyme A => Acetyl-CoA + Dodecanoyl-CoA (n-C12:0CoA) | cytosol | 2.3.1.9 | WP_023273517.1 | -
KAT7: 3-ketoacyl-CoA thiolase | 3-Oxohexadecanoyl-CoA + Coenzyme A => Acetyl-CoA + Tetradecanoyl-CoA (n-C14:0CoA) | cytosol | 2.3.1.9 | WP_023273517.1 | -
SDPTAi: Succinyldiaminopimelate transaminase | L-Glutamate + N-Succinyl-2-L-amino-6-oxoheptanedioate => 2-Oxoglutarate + N-Succinyl-LL-2,6-diaminoheptanedioate | cytosol | 2.6.1.17 | WP_023273609.1 | -
Growth: Biomass reaction | 0.000215957 10-Formyltetrahydrofolate + 0.497466 L-Alanine + 0.000215957 S-Adenosyl-L-methionine + 0.286451 L-Arginine + 0.233442 L-Asparagine + 0.233442 L-Aspartate + 52.4155 ATP + 0.00504062 Calcium + 0.00504062 Chloride + 0.000557809 Coenzyme A + 9.68419e-05 Co2+ + 0.129292 CTP + 0.000686609 Cu2+ + 0.0886878 L-Cysteine + 0.0253397 DATP + 0.0261638 DCTP + 0.0261638 DGTP + 0.0253397 DTTP + 0.000215957 Flavin adenine dinucleotide oxidized + 0.00650293 Fe2+ + 0.00756142 Fe3+ + 0.254849 L-Glutamine + 0.254849 L-Glutamate + 0.59329 Glycine + 0.208303 GTP + 47.0666 H2O + 0.0917461 L-Histidine + 0.281354 L-Isoleucine + 0.189029 Potassium + 0.436303 L-Leucine + 0.332324 L-Lysine + 0.148832 L-Methionine + 0.00840103 Magnesium + 0.000215957 5,10-Methylenetetrahydrofolate + 0.000669178 Mn2+ + 9.68419e-05 Menaquinol 8 + 0.00177318 Nicotinamide adenine dinucleotide + 0.000432883 Nicotinamide adenine dinucleotide phosphate + 0.179414 L-Phenylalanine + 0.214074 L-Proline + 0.000215957 Pyridoxal 5'-phosphate + 0.000215957 Riboflavin + 0.208977 L-Serine + 0.004201 Sulfate + 0.000215957 5,6,7,8-Tetrahydrofolate + 0.000215957 Thiamine diphosphate + 0.245675 L-Threonine + 0.0550478 L-Tryptophan + 0.133541 L-Tyrosine + 0.0968419 Undecaprenyl-diphospho-N-acetylmuramoyl-(N-acetylglucosamine)-L-ala-D-glu-meso-2,6-diaminopimeloyl-D-ala-D-ala + 0.139553 UTP + 0.409798 L-Valine + 0.000330231 Zinc => 52.2462 ADP + 52.2462 H+ + 52.242 Phosphate + 0.749462 Diphosphate | cytosol | - | - | -

Genes: WP_023272524.1, WP_023272751.1, WP_023273911.1, WP_023272349.1, WP_023272355.1, WP_023272994.1, WP_023272138.1, WP_023273517.1, WP_023273609.1